Pathway: Naphthalene degradation - Domibacillus sp. DTU_2020_1001157_1_SI_ALB_TIR_016
KEGG pathway dom00626
Organism: Domibacillus sp. DTU_2020_1001157_1_SI_ALB_TIR_016 (Prokaryotes > Bacteria > Bacilli > Domibacillus)
Derived from the reference map by orthology, which does not show that the pathway is active here.
Class: Metabolism > Xenobiotics biodegradation and metabolism

[Reactions]
- 1-Hydroxymethylnaphthalene => 1-Naphthaldehyde. 1-Hydroxymethylnaphthalene + NAD+ <=> 1-Naphthaldehyde + NADH + H+ (R06917, EC 1.1.1.1). Catalysed by S-(hydroxymethyl)glutathione dehydrogenase / alcohol dehydrogenase: RRU94_18735, RRU94_22230, RRU94_24170; alcohol dehydrogenase, propanol-preferring: adhP (RRU94_16310).
- (2-Naphthyl)methanol => 2-Naphthaldehyde. (2-Naphthyl)methanol + NAD+ <=> 2-Naphthaldehyde + NADH + H+ (R06927, EC 1.1.1.1). Catalysed by S-(hydroxymethyl)glutathione dehydrogenase / alcohol dehydrogenase: RRU94_18735, RRU94_22230, RRU94_24170; alcohol dehydrogenase, propanol-preferring: adhP.
